Organism: Brassica oleracea var. capitata
Source: Boleracea_capitataCyc enzyme list, placed on PMN pathways by enzyme name (computationally predicted pathway/genome database)

Reactions in order:
1. L-glutamate + ATP => γ-L-glutamyl 5-phosphate + ADP (EC 2.7.2.11)
   enzyme: glutamate 5-kinase, encoded by Bol044229, Bol025367, Bol044364, Bol016209, Bol020440
2. γ-L-glutamyl 5-phosphate + NADPH + H+ => L-glutamate 5-semialdehyde + phosphate + NADP+ (EC 1.2.1.41)
   enzyme: glutamate-5-semialdehyde dehydrogenase, encoded by Bol044229, Bol025367, Bol044364, Bol016209, Bol020440
3. an electron-transfer quinone + L-proline [in] => an electron-transfer quinol + H+ [in] + (S)-1-pyrroline-5-carboxylate [in] (EC 1.5.5.2; location: inner membrane (sensu Gram-negative Bacteria))
   enzyme: proline dehydrogenase, encoded by Bol040145, Bol032297, Bol033129, Bol043056
4. H+ + H2O + (S)-1-pyrroline-5-carboxylate <=> L-glutamate 5-semialdehyde (spontaneous)
5. L-glutamate + L-glutamate 5-semialdehyde => L-ornithine + 2-oxoglutarate (EC 2.6.1.13)
   enzyme: ornithine aminotransferase, encoded by Bol032105, Bol006334
   follows step 2
6. H2O + L-arginine => urea + L-ornithine (EC 3.5.3.1)
   enzyme: arginase, encoded by Bol025605
7. L-ornithine => L-Nδ-acetylornithine (EC 2.3.1)
   no enzyme is linked to this step in the database
   follows step 5

Genes (12): Bol044229, Bol025367, Bol044364, Bol016209, Bol020440, Bol040145, Bol032297, Bol033129, Bol043056, Bol032105, Bol006334, Bol025605

This is the pathway L-Nδ-acetylornithine biosynthesis

Identifier: PWY-6922
Synonyms: L-N5-acetylornithine biosynthesis; Nδ-acetyl-L-ornithine biosynthesis; L-N-delta-acetylornithine biosynthesis; L-N-delta-acetylornithine biosynthesis; Nδ-acetyl-L-ornithine biosynthesis; L-N5-acetylornithine biosynthesis
Pathway class: L-Ornithine Biosynthesis
Evidence in the reference record: experimental
References: PMID 21917546

Summary (from the reference record of this pathway):
General Background Plants produce a number of non-standard amino acids that are not incorporated into proteins, including L-Nδ-acetylornithine [PMID 11354600, 12720365, 21917546]. Although some of these amino acids participate in primary metabolism, others may play a role in plant defense by directly causing harm to the attacking pathogen or herbivore or by making nitrogen less available to it (see refs in [PMID 21917546]). Elevated levels of L-Nδ-acetylornithine are produced in response to attack by several different insects, as well as the volatile phytohormone methyl jasmonate (MeJA) in Arabidopsis, and this compound can be detected in phloem exudates. L-Nδ-acetylornithine appears to act as a defense compound against phloem-feeding herbivores in Arabidopsis thaliana col where its effects may be both direct and indirect [PMID 21917546]. L-Nδ-acetylornithine has been detected in a number of different plants, including 25 ecotypes of Arabidopsis thaliana col. Within its larger taxonomic family, the Brassicaceae, this compound was also detected in Arabidopsis shokei, Arabidopsis suecica, Capsella rubella and Boechera stricta but it was not found in at least nine other related species that were tested including Brassica oleracea, Camelina sativa, and Thellungiella salsuginea [PMID 21917546]. However, L-Nδ-acetylornithine has been reported to exist in a number of other non-Brassicaceae plant species including Corydalis ochotensis, Asplenium nidus, Bistorta bistortoides and in the seeds of legumes such as Medicago truncatula, but its presence in other species, including several grasses, remains controversial [PMID 11809451, 21917546]. Outside of plants, L-Nδ-acetylornithine has been detected in mushrooms and in sea cucumber, but it is unclear how this non-standard amino acid is produced in these organisms. About This Pathway L-Nδ-acetylornithine can be produced from at least three different amino acids, namely, proline, arginine, and glutamate, based on radiotracer studies. It is likely that these are first transformed into the non-standard amino acid L-ornithine before they are acetylated by NATA1 [PMID 21917546]. Up-regulation of the flux through this pathway in Arabidopsis thaliana col appears to be regulated, at least in part, through changes in NATA1 transcript levels since stimuli such as MeJA and insect herbivory appear to cause increased levels of NATA1 expression followed by increased levels of L-Nδ-acetylornithine. There is evidence that L-Nδ-acetylornithine must also be broken down in Arabidopsis, but the catabolic pathway has not been uncovered to date [PMID 21917546].
